Nutrient uptake > nitrogen assimilation > nitrate uptake system > signalling factor (NRG2)
Sorghum bicolor, MapMan bin assignment (PLAZA 5.0)

Identifier: 25.1.2.2
Parent bin: Nutrient uptake > nitrogen assimilation > nitrate uptake system

Genes assigned to this bin (1):
- LOC8055638 (uncharacterized LOC8055638)
